# RNA processing > pre-mRNA splicing > U1/U2/U4/U5-associated Sm accessory ribonucleoprotein complex > component Sm-D2

Organism: Vaccinium macrocarpon
Source: MapMan bin assignment (PLAZA 5.0)

Genes assigned to this bin (2):
- vmacro02450
- vmacro15012

Identifier: 16.2.2.3
Parent bin: RNA processing > pre-mRNA splicing > U1/U2/U4/U5-associated Sm accessory ribonucleoprotein complex
